Vesicle trafficking > endocytic trafficking > ESCRT-mediated sorting > ESCRT-I complex > component VPS28
Chenopodium quinoa, MapMan bin assignment (PLAZA 5.0)

Identifier: 22.4.1.1.2
Parent bin: Vesicle trafficking > endocytic trafficking > ESCRT-mediated sorting > ESCRT-I complex

Genes assigned to this bin (2):
- LOC110706813 (vacuolar protein sorting-associated protein 28 homolog 1-like)
- LOC110693535 (vacuolar protein sorting-associated protein 28 homolog 1)
